Lipopolysaccharide biosynthesis in Arenimonas donghaensis DSM 18148 = HO3-R19

Class: Bacterial outer membrane biogenesis. Proteins placed by automatic annotation (unreviewed entries).

Member: 3-deoxy-8-phosphooctulonate synthase (EC 2.5.1.55). Genes: kdsA (N788_04385, A0A087MJ08)
  D-arabinose 5-phosphate + phosphoenolpyruvate + H2O = 3-deoxy-alpha-D-manno-2-octulosonate-8-phosphate + phosphate [RHEA:14053]
Member: Kdo2-lipid IVA acyltransferase (EC 2.3.1.241). Genes: lpxL (N788_10125, A0A087MKE4)
  an alpha-Kdo-(2->4)-alpha-Kdo-(2->6)-lipid IVA + a fatty acyl-[ACP] = an alpha-Kdo-(2->4)-alpha-Kdo-(2->6)-(acyl)-lipid IVA + holo-[ACP] [RHEA:69396]
